Molybdopterin biosynthesis in Streptomyces inhibens

Class: Cofactor biosynthesis. Proteins placed by automatic annotation (unreviewed entries).

Member: molybdopterin molybdotransferase (EC 2.10.1.1). Genes: DY245_16950 (A0A371Q3A2), DY245_00120 (A0A371QC23)
  adenylyl-molybdopterin + molybdate = Mo-molybdopterin + AMP + H(+) [RHEA:35047]
Member: GTP 3',8-cyclase (EC 4.1.99.22). Genes: moaA (DY245_17255, A0A371Q378)
  GTP + AH2 + S-adenosyl-L-methionine = (8S)-3',8-cyclo-7,8-dihydroguanosine 5'-triphosphate + 5'-deoxyadenosine + L-methionine + A + H(+) [RHEA:49576]
Member: cyclic pyranopterin monophosphate synthase (EC 4.6.1.17). Genes: moaC (DY245_00125, A0A371QC07)
  (8S)-3',8-cyclo-7,8-dihydroguanosine 5'-triphosphate = cyclic pyranopterin phosphate + diphosphate [RHEA:49580]
Other members. Genes: DY245_00130 (A0A371QC02)
